Organism: Aeromonas dhakensis. Proteins placed by automatic annotation (unreviewed entries).

Sub-pathway: UMP from uridine
Step 1 of 1: uridine/cytidine kinase (EC 2.7.1.48). Genes: udk (HMPREF1171_01287, K1JB34)
  cytidine + ATP = CMP + ADP + H(+) [RHEA:24674]
  uridine + ATP = UMP + ADP + H(+) [RHEA:16825]

Sub-pathway: uracil from uridine (phosphorylase route)
Step 1 of 1: uridine phosphorylase (EC 2.4.2.3); pyrimidine-nucleoside phosphorylase (EC 2.4.2.2). Genes: HMPREF1171_00544 (K1JND6)
  uridine + phosphate = alpha-D-ribose 1-phosphate + uracil [RHEA:24388]

Sub-pathway: UMP from uracil
Step 1 of 1: uracil phosphoribosyltransferase (EC 2.4.2.9). Genes: upp (HMPREF1171_01966, K1J820)
  UMP + diphosphate = 5-phospho-alpha-D-ribose 1-diphosphate + uracil [RHEA:13017]

Pathway: UMP biosynthesis via salvage pathway (pyrimidine metabolism) in Aeromonas dhakensis.
